DTTP biosynthesis in Paractinoplanes atraurantiacus

Class: Pyrimidine metabolism. Proteins placed by automatic annotation (unreviewed entries).

Member: thymidylate synthase (EC 2.1.1.45). Genes: thyA (SAMN05421748_11037, A0A285IRE3)
  dUMP + (6R)-5,10-methylene-5,6,7,8-tetrahydrofolate = 7,8-dihydrofolate + dTMP [RHEA:12104]
